L-histidine biosynthesis in Thermostaphylospora chromogena

Class: Amino-acid biosynthesis. Proteins placed by automatic annotation (unreviewed entries).

Sub-pathway: L-histidine from 5-phospho-alpha-D-ribose 1-diphosphate
Step 1 of 9: ATP phosphoribosyltransferase (EC 2.4.2.17). Genes: hisG (SAMN04489764_4525, A0A1H1HK06)
  1-(5-phospho-beta-D-ribosyl)-ATP + diphosphate = 5-phospho-alpha-D-ribose 1-diphosphate + ATP [RHEA:18473]
Step 2 of 9: phosphoribosyl-ATP diphosphatase (EC 3.6.1.31). Genes: hisE (SAMN04489764_4526, A0A1H1HK14)
  1-(5-phospho-beta-D-ribosyl)-ATP + H2O = 1-(5-phospho-beta-D-ribosyl)-5'-AMP + diphosphate + H(+) [RHEA:22828]
Step 3 of 9: phosphoribosyl-AMP cyclohydrolase (EC 3.5.4.19); phosphoribosyl-ATP diphosphatase (EC 3.6.1.31). Genes: hisI (SAMN04489764_3528, A0A1H1GDZ2)
  1-(5-phospho-beta-D-ribosyl)-5'-AMP + H2O = 1-(5-phospho-beta-D-ribosyl)-5-[(5-phospho-beta-D-ribosylamino)methylideneamino]imidazole-4-carboxamide [RHEA:20049]
  1-(5-phospho-beta-D-ribosyl)-ATP + H2O = 1-(5-phospho-beta-D-ribosyl)-5'-AMP + diphosphate + H(+) [RHEA:22828]
Step 4 of 9: 1-(5-phosphoribosyl)-5-[(5-phosphoribosylamino)methylideneamino]imidazole-4-carboxamide isomerase (EC 5.3.1.16). Genes: hisA (SAMN04489764_3517, A0A1H1GD14)
  1-(5-phospho-beta-D-ribosyl)-5-[(5-phospho-beta-D-ribosylamino)methylideneamino]imidazole-4-carboxamide = 5-[(5-phospho-1-deoxy-D-ribulos-1-ylimino)methylamino]-1-(5-phospho-beta-D-ribosyl)imidazole-4-carboxamide [RHEA:15469]
Step 5 of 9: imidazole glycerol-phosphate synthase (EC 4.3.2.10). Genes: hisF (SAMN04489764_3518, A0A1H1GD67)
  5-[(5-phospho-1-deoxy-D-ribulos-1-ylimino)methylamino]-1-(5-phospho-beta-D-ribosyl)imidazole-4-carboxamide + L-glutamine = D-erythro-1-(imidazol-4-yl)glycerol 3-phosphate + 5-amino-1-(5-phospho-beta-D-ribosyl)imidazole-4-carboxamide + L-glutamate + H(+) [RHEA:24793]
Step 5 of 9: imidazole glycerol-phosphate synthase (EC 4.3.2.10); glutaminase (EC 3.5.1.2). Genes: hisH (SAMN04489764_3516, A0A1H1GCZ2)
  5-[(5-phospho-1-deoxy-D-ribulos-1-ylimino)methylamino]-1-(5-phospho-beta-D-ribosyl)imidazole-4-carboxamide + L-glutamine = D-erythro-1-(imidazol-4-yl)glycerol 3-phosphate + 5-amino-1-(5-phospho-beta-D-ribosyl)imidazole-4-carboxamide + L-glutamate + H(+) [RHEA:24793]
  L-glutamine + H2O = L-glutamate + NH4(+) [RHEA:15889]
Step 6 of 9: imidazoleglycerol-phosphate dehydratase (EC 4.2.1.19). Genes: hisB (SAMN04489764_3514, A0A1H1GD02)
  D-erythro-1-(imidazol-4-yl)glycerol 3-phosphate = 3-(imidazol-4-yl)-2-oxopropyl phosphate + H2O [RHEA:11040]
Step 7 of 9: histidinol-phosphate transaminase (EC 2.6.1.9). Genes: hisC (SAMN04489764_3513, A0A1H1GD42)
  L-histidinol phosphate + 2-oxoglutarate = 3-(imidazol-4-yl)-2-oxopropyl phosphate + L-glutamate [RHEA:23744]
Step 8 of 9: histidinol-phosphatase (EC 3.1.3.15). Genes: SAMN04489764_0600 (A0A1H1AQ18)
  L-histidinol phosphate + H2O = L-histidinol + phosphate [RHEA:14465]
Step 9 of 9: histidinol dehydrogenase (EC 1.1.1.23). Genes: hisD (SAMN04489764_3512, A0A1H1GCS1)
  L-histidinol + 2 NAD(+) + H2O = L-histidine + 2 NADH + 3 H(+) [RHEA:20641]
